Organism: Streptomyces prasinopilosus. Proteins placed by automatic annotation (unreviewed entries).

Sub-pathway: CDP-diacylglycerol from sn-glycerol 3-phosphate
Step 3 of 3: phosphatidate cytidylyltransferase (EC 2.7.7.41). Genes: SAMN05216505_12116 (A0A1G7B2M1)
  a 1,2-diacyl-sn-glycero-3-phosphate + CTP + H(+) = a CDP-1,2-diacyl-sn-glycerol + diphosphate [RHEA:16229]

Pathway: CDP-diacylglycerol biosynthesis (phospholipid metabolism) in Streptomyces prasinopilosus.
